# Multi-process regulation > RAM (Regulation of Ace2 and Morphogenesis) signalling

Organism: Lupinus albus
Source: MapMan bin assignment (PLAZA 5.0)

Multi-process regulation > RAM (Regulation of Ace2 and Morphogenesis) signalling > protein kinase component (NDR) (12):
- Lalb_Chr01g0019611
- Lalb_Chr01g0020981
- Lalb_Chr02g0150141
- Lalb_Chr02g0152591
- Lalb_Chr03g0037241
- Lalb_Chr06g0169071
- Lalb_Chr06g0170561
- Lalb_Chr11g0063231
- Lalb_Chr12g0199921
- Lalb_Chr14g0368641
- Lalb_Chr20g0107881
- Lalb_Chr21g0312071

Multi-process regulation > RAM (Regulation of Ace2 and Morphogenesis) signalling > NDR-activator component (MOB1/2) (6):
Lalb_Chr05g0215491 Lalb_Chr07g0181141 Lalb_Chr08g0232571 Lalb_Chr11g0074271 Lalb_Chr16g0380821 Lalb_Chr23g0276401

Multi-process regulation > RAM (Regulation of Ace2 and Morphogenesis) signalling > protein kinase component (SIK1) (1):
- Lalb_Chr04g0255591

Multi-process regulation > RAM (Regulation of Ace2 and Morphogenesis) signalling > scaffold component (MO25) (6):
Lalb_Chr18g0057051 Lalb_Chr18g0055951 Lalb_Chr20g0118291 Lalb_Chr13g0304311 Lalb_Chr20g0119311 Lalb_Chr17g0349151

Multi-process regulation > RAM (Regulation of Ace2 and Morphogenesis) signalling > scaffold component (FRY) (1):
Lalb_Chr02g0158651

Identifier: 27.12
Parent bin: Multi-process regulation
Child terms with annotated genes: Multi-process regulation > RAM (Regulation of Ace2 and Morphogenesis) signalling > protein kinase component (NDR) (12); Multi-process regulation > RAM (Regulation of Ace2 and Morphogenesis) signalling > NDR-activator component (MOB1/2) (6); Multi-process regulation > RAM (Regulation of Ace2 and Morphogenesis) signalling > protein kinase component (SIK1) (1); Multi-process regulation > RAM (Regulation of Ace2 and Morphogenesis) signalling > scaffold component (MO25) (6); Multi-process regulation > RAM (Regulation of Ace2 and Morphogenesis) signalling > scaffold component (FRY) (1)
